AGORA2 Haemophilus haemolyticus HK386: Fructose and mannose metabolism
Organism: Haemophilus haemolyticus HK386
11 reactions and 20 genes.
Reactions are grouped by the subsystem they have in other AGORA2 strains.

reaction | equation | compartment | EC | gene rule | PMID
A6PT: ATP:D-allose 6-phosphotransferase | D-Allose + ATP ⇌ ADP + D-Allose 6-phosphate + H+ | cytoplasm | - | WP_005646681.1 | -
ETLPT: ATP:erythritol 4-phosphotransferase | ATP + Erythritol ⇌ ADP + D-Erythritol 4-phosphate | cytoplasm | - | WP_005644218.1 or HMPREF1053_RS07840 | -
FBP26: Fructose-2, 6-Bisphosphate 2-Phosphatase | beta-D-fructofuranose 2,6-bisphosphate(4-) + H2O → D-Fructose 6-phosphate + phosphate | cytoplasm | 3.1.3.46 | HMPREF1053_RS03840 | -
ADP1P: ADP:D-fructose-6-phosphate 1-phosphotransferase | ADP + D-Fructose 6-phosphate ⇌ AMP + D-Fructose 1,6-bisphosphate + H+ | cytoplasm | - | HMPREF1053_RS06810 or WP_005644583.1 | -
MAN6PI: Mannose-6-Phosphate Isomerase | D-Mannose 6-phosphate ⇌ D-Fructose 6-phosphate | cytoplasm | 5.3.1.8 | HMPREF1053_RS05200 or HMPREF1053_RS00590 or WP_005644780.1 | -
FK: Fucokinase | ATP + L-fucose → ADP + L-Fucose 1-phosphate + H+ | cytoplasm | 2.7.1.52 | WP_005644384.1 or HMPREF1053_RS06920 | -
PMANM: Phosphomannomutase | D-Mannose 1-phosphate ⇌ D-Mannose 6-phosphate | cytoplasm | 5.4.2.8 | WP_005644422.1 | -
SCALDOR: salicylaldehyde:NAD+ oxidoreductase | H2O + NAD+ + Salicylaldehyde ⇌ 2 H+ + NADH + Salicylic acid, o-Hydroxybenzoic acid | cytoplasm | - | HMPREF1053_RS06390 or WP_005644692.1 or WP_005644082.1 or HMPREF1053_RS08140 | -
XYLI2: xylose isomerase | D-glucose ⇌ D-Fructose | cytoplasm | 5.3.1.5 | WP_005644758.1 or HMPREF1053_RS05625 | -
KHK: Ketohexokinase | ATP + D-Fructose → ADP + D-Fructose 1-phosphate + H+ | cytoplasm | 2.7.1.3 | HMPREF1053_RS02460 | -
FBA2: D-Fructose 1-Phosphate D-Glyceraldehyde-3-Phosphate-Lyase | D-Fructose 1-phosphate ⇌ Dihydroxyacetone phosphate + D-Glyceraldehyde | cytoplasm | 4.1.2.13 | HMPREF1053_RS08380 | -

Genes: WP_005646681.1, HMPREF1053_RS06810, WP_005644583.1, WP_005644218.1, HMPREF1053_RS07840, HMPREF1053_RS08380, HMPREF1053_RS03840, WP_005644384.1, HMPREF1053_RS06920, HMPREF1053_RS02460, HMPREF1053_RS05200, HMPREF1053_RS00590, WP_005644780.1, WP_005644422.1, HMPREF1053_RS06390, WP_005644692.1, WP_005644082.1, HMPREF1053_RS08140, WP_005644758.1, HMPREF1053_RS05625